Organism: Neisseria sicca ATCC 29256. Proteins placed by automatic annotation (unreviewed entries).

Sub-pathway: protein N(6)-(lipoyl)lysine from octanoyl-[acyl-carrier-protein]
Step 1 of 2: lipoyl(octanoyl) transferase (EC 2.3.1.181). Genes: lipB (NEISICOT_00926, C6M335)
  octanoyl-[ACP] + L-lysyl-[protein] = N(6)-octanoyl-L-lysyl-[protein] + holo-[ACP] + H(+) [RHEA:17665]
Step 2 of 2: lipoyl synthase (EC 2.8.1.8). Genes: lipA (NEISICOT_00925, C6M334)
  [[Fe-S] cluster scaffold protein carrying a second [4Fe-4S](2+) cluster] + N(6)-octanoyl-L-lysyl-[protein] + 2 oxidized [2Fe-2S]-[ferredoxin] + 2 S-adenosyl-L-methionine + 4 H(+) = [[Fe-S] cluster scaffold protein] + N(6)-[(R)-dihydrolipoyl]-L-lysyl-[protein] + 4 Fe(3+) + 2 hydrogen sulfide + 2 5'-deoxyadenosine + 2 L-methionine + 2 reduced [2Fe-2S]-[ferredoxin] [RHEA:16585]

Pathway: protein lipoylation via endogenous pathway (protein modification) in Neisseria sicca ATCC 29256.
